Glyoxylate and dicarboxylate metabolism - Xenopus tropicalis (tropical clawed frog)
KEGG pathway xtr00630
Organism: Xenopus tropicalis (tropical clawed frog) (Eukaryotes > Animals > Amphibians > Anura)
Projected from a reference pathway through KEGG orthologs, so not all of it need apply to this organism.
Class: Metabolism > Carbohydrate metabolism

Propanoyl-CoA metabolism, propanoyl-CoA => succinyl-CoA (module M00741, complete in this genome):
Step 1: Propanoyl-CoA => (S)-Methylmalonyl-CoA. ATP + Propanoyl-CoA + HCO3- <=> ADP + Orthophosphate + (S)-Methylmalonyl-CoA (R01859, EC 6.4.1.3). Catalysed by propionyl-CoA carboxylase alpha subunit: pcca (100493552); propionyl-CoA carboxylase beta subunit: pccb (613054).
Step 2: (S)-Methylmalonyl-CoA => (R)-Methylmalonyl-CoA. (R)-Methylmalonyl-CoA <=> (S)-Methylmalonyl-CoA (R02765, EC 5.1.99.1). Catalysed by methylmalonyl-CoA/ethylmalonyl-CoA epimerase: mcee (448311).
Step 3: (R)-Methylmalonyl-CoA <=> Succinyl-CoA (R00833, EC 5.4.99.2). Catalysed by methylmalonyl-CoA mutase: mmut (100379804).

Photorespiration (module M00532, partly present):
Step 1: D-Ribulose 1,5-bisphosphate => 2-Phosphoglycolate + 3-Phospho-D-glycerate. Reaction R03140. No gene is listed for this step.
Step 2: 2-Phosphoglycolate => Glycolate. 2-Phosphoglycolate + H2O <=> Glycolate + Orthophosphate (R01334, EC 3.1.3.18). Catalysed by phosphoglycolate phosphatase: pgp (100488448).
Step 3: Glycolate + Oxygen <=> Glyoxylate + Hydrogen peroxide (R00475, EC 1.1.3.15). Catalysed by (S)-2-hydroxy-acid oxidase: hao1 (100145574), hao2 (595012).
Step 4: Hydrogen peroxide => Oxygen. 2 Hydrogen peroxide <=> Oxygen + 2 H2O (R00009, EC 1.11.1.6). Catalysed by catalase: 100494804, cat.3 (496897), cat.2 (548403), cat (549470).
Step 5: From the product of step 3: Glyoxylate + L-Glutamate => 2-Oxoglutarate + Glycine. Glycine + 2-Oxoglutarate <=> Glyoxylate + L-Glutamate (R00372, EC 2.6.1.44). Catalysed by alanine-glyoxylate transaminase / (R)-3-amino-2-methylpropionate-pyruvate transaminase: agxt2 (100491739); alanine-glyoxylate transaminase / serine-glyoxylate transaminase / serine-pyruvate transaminase: agxt (448338).
Alternative to step 5: Glyoxylate => Glycine. L-Alanine + Glyoxylate <=> Pyruvate + Glycine (R00369, EC 2.6.1.44). Catalysed by alanine-glyoxylate transaminase / (R)-3-amino-2-methylpropionate-pyruvate transaminase: agxt2; alanine-glyoxylate transaminase / serine-glyoxylate transaminase / serine-pyruvate transaminase: agxt.
Step 6: Glycine => L-Serine. 5,10-Methylenetetrahydrofolate + Glycine + H2O <=> Tetrahydrofolate + L-Serine (R00945, EC 2.1.2.1). Catalysed by glycine hydroxymethyltransferase: shmt2 (493265), shmt1 (548668).
Step 7: L-Serine + Glyoxylate <=> Hydroxypyruvate + Glycine (R00588, EC 2.6.1.45). Catalysed by alanine-glyoxylate transaminase / serine-glyoxylate transaminase / serine-pyruvate transaminase: agxt.
Step 8: Hydroxypyruvate => D-Glycerate. D-Glycerate + NAD+ <=> Hydroxypyruvate + NADH + H+ (R01388, EC 1.1.1.81). Catalysed by glyoxylate/hydroxypyruvate reductase: grhpr.2 (493279), 594879, grhpr (780243). Alternatively: D-Glycerate + NADP+ <=> Hydroxypyruvate + NADPH + H+ (R01392, EC 1.1.1.79, 1.1.1.81). Catalysed by glyoxylate/hydroxypyruvate reductase: grhpr.2, 594879, grhpr.
Step 9: D-Glycerate => 3-Phospho-D-glycerate. Reaction R01514. No gene is listed for this step.
Step 10: From the product of step 7: Glycine => Ammonia. Glycine + Tetrahydrofolate + NAD+ <=> 5,10-Methylenetetrahydrofolate + Ammonia + CO2 + NADH + H+ (R01221, EC 1.4.1.27). Catalysed by glycine cleavage system P protein (glycine dehydrogenase): gldc (100497481); dihydrolipoyl dehydrogenase: dld (100485480); glycine cleavage system T protein (aminomethyltransferase): amt (100491726); glycine cleavage system H protein: gcsh (496433).

Glyoxylate cycle (module M00012, partly present):
Step 1: Acetyl-CoA + Oxaloacetate <=> Citrate. Citrate + CoA <=> Acetyl-CoA + H2O + Oxaloacetate (R00351, EC 2.3.3.1). Catalysed by citrate synthase: cs (550067).
Step 2: Citrate <=> cis-Aconitate. Citrate <=> cis-Aconitate + H2O (R01325, EC 4.2.1.3). Catalysed by aconitate hydratase: aco1 (100216202), aco2 (496933).
Step 3: cis-Aconitate <=> Isocitrate. Isocitrate <=> cis-Aconitate + H2O (R01900, EC 4.2.1.3). Catalysed by aconitate hydratase: aco1, aco2.
Step 4: Isocitrate => Glyoxylate. Reaction R00479. No gene is listed for this step.
Step 5: Acetyl-CoA + Glyoxylate => (S)-Malate. Reaction R00472 or R00473 then R10612. No gene is listed for this step.
Step 6: (S)-Malate <=> Oxaloacetate. (S)-Malate + NAD+ <=> Oxaloacetate + NADH + H+ (R00342, EC 1.1.1.37). Catalysed by malate dehydrogenase: mdh1 (448318); malate dehydrogenase: mdh2 (496892).

Further reactions:
Acetyl-CoA => Acetoacetyl-CoA. 2 Acetyl-CoA <=> CoA + Acetoacetyl-CoA (R00238, EC 2.3.1.9). Catalysed by acetyl-CoA C-acetyltransferase: acat2 (394562), acat1 (594960).
(2S)-Ethylmalonyl-CoA <=> (2R)-Ethylmalonyl-CoA (R09979, EC 5.1.99.1). Catalysed by methylmalonyl-CoA/ethylmalonyl-CoA epimerase: mcee.
Glycolate <=> Glyoxylate. Glycolate + NADP+ <=> Glyoxylate + NADPH + H+ (R00465, EC 1.1.1.79). Catalysed by glyoxylate/hydroxypyruvate reductase: grhpr.2, 594879, grhpr.
L-Glutamate => L-Glutamine. ATP + L-Glutamate + Ammonia <=> ADP + Orthophosphate + L-Glutamine (R00253, EC 6.3.1.2). Catalysed by glutamine synthetase: 100498257, glull (394904), glull.1 (394915).
Hydroxypyruvate <=> 2-Hydroxy-3-oxopropanoate (R01394, EC 5.3.1.22). Catalysed by hydroxypyruvate isomerase: hyi (100135187).
Acetate => Acetyl-CoA. ATP + Acetate + CoA <=> AMP + Diphosphate + Acetyl-CoA (R00235, EC 6.2.1.1). Catalysed by acetyl-CoA synthetase: acss1 (100485894), acss2 (100486264), acss2.2 (100492069).
4-Hydroxy-2-oxoglutarate <=> Pyruvate + Glyoxylate (R00470, EC 4.1.3.16). Catalysed by 4-hydroxy-2-oxoglutarate aldolase: hoga1 (496669).
N-Formylderivatives => Formate. L-Formylkynurenine + H2O <=> Formate + L-Kynurenine (R01959, EC 3.5.1.9). Catalysed by arylformamidase: afmid (100127853).

Modules complete in this genome:
Propanoyl-CoA metabolism, propanoyl-CoA => succinyl-CoA (M00741)
Glycine cleavage system (M00621)
